FAD biosynthesis in Actinomyces weissii

Class: Cofactor biosynthesis. Proteins placed by automatic annotation (unreviewed entries).

Sub-pathway: FAD from FMN
Step 1 of 1: FAD synthase (EC 2.7.7.2); riboflavin kinase (EC 2.7.1.26). Genes: JG540_06730 (A0A7T7S1M0)
  FMN + ATP + H(+) = FAD + diphosphate [RHEA:17237]
  riboflavin + ATP = FMN + ADP + H(+) [RHEA:14357]
